Organism: Arabidopsis thaliana
Source: MapMan bin assignment (PLAZA 5.0)

Genes assigned to this bin (1):
- AT1G05910 (cell division cycle protein 48-related / CDC48-like protein)

MapMan bin: Chromatin organisation > DNA methylation > RNA-independent DNA methylation > BRAT1-BRP1 anti-silencing regulator complex > component BRAT1
Identifier: 12.5.2.6.1
Parent bin: Chromatin organisation > DNA methylation > RNA-independent DNA methylation > BRAT1-BRP1 anti-silencing regulator complex
